# Benzoate degradation - Moraxella nonliquefaciens
KEGG pathway mnn00362
Organism: Moraxella nonliquefaciens (Prokaryotes > Bacteria > other Gammaproteobacteria > Moraxella)
Genes are placed on KEGG's reference pathway by orthology. The organism may not use every step.
Only part of this genome's gene assignments is listed here.
Class: Metabolism > Xenobiotics biodegradation and metabolism

Reactions:
* Cyclohexane-1-carboxylate => trans-4-Hydroxycyclohexanecarboxylate. Cyclohexane-1-carboxylate + 2 Reduced ferredoxin + Oxygen + 2 H+ <=> trans-4-Hydroxycyclohexanecarboxylate + 2 Oxidized ferredoxin + H2O (R13327, EC 1.14.15.40). Catalysed by ferredoxin, 2Fe-2S: fdx (I6G26_06600).
* 3-Oxoadipyl-CoA => Succinyl-CoA + Acetyl-CoA. Succinyl-CoA + Acetyl-CoA <=> CoA + 3-Oxoadipyl-CoA (R00829, EC 2.3.1.16). Catalysed by acetyl-CoA acyltransferase: fadA (I6G26_00805).
* 2-Carboxy-2,5-dihydro-5-oxofuran-2-acetate <=> 2-Oxo-2,3-dihydrofuran-5-acetate. 2-Carboxy-2,5-dihydro-5-oxofuran-2-acetate <=> 2-Oxo-2,3-dihydrofuran-5-acetate + CO2 (R03470, EC 4.1.1.44). Catalysed by 4-carboxymuconolactone decarboxylase: I6G26_09805.
* 3-Hydroxypimeloyl-CoA => 3-Oxopimeloyl-CoA. 3-Hydroxypimeloyl-CoA + NAD+ <=> 3-Oxopimeloyl-CoA + NADH + H+ (R05305, EC 1.1.1.35). Catalysed by 3-hydroxyacyl-CoA dehydrogenase / enoyl-CoA hydratase / 3-hydroxybutyryl-CoA epimerase / enoyl-CoA isomerase: fadB (I6G26_00815).
* 3-Oxopimeloyl-CoA => Glutaryl-CoA. 3-Oxopimeloyl-CoA + CoA <=> Glutaryl-CoA + Acetyl-CoA (R05586, EC 2.3.1.16). Catalysed by acetyl-CoA acyltransferase: fadA.
* Crotonoyl-CoA => (S)-3-Hydroxybutanoyl-CoA. (S)-3-Hydroxybutanoyl-CoA <=> Crotonoyl-CoA + H2O (R03026, EC 4.2.1.17). Catalysed by 3-hydroxyacyl-CoA dehydrogenase / enoyl-CoA hydratase / 3-hydroxybutyryl-CoA epimerase / enoyl-CoA isomerase: fadB.
* Acetoacetyl-CoA => Acetyl-CoA. 2 Acetyl-CoA <=> CoA + Acetoacetyl-CoA (R00238, EC 2.3.1.16, 2.3.1.9). Catalysed by acetyl-CoA C-acetyltransferase: I6G26_06950; acetyl-CoA acyltransferase: fadA.
